TRNA-queuosine biosynthesis in Pararhodospirillum photometricum DSM 122

Class: tRNA modification. Proteins placed by automatic annotation (unreviewed entries).

Member: tRNA-guanosine(34) preQ1 transglycosylase (EC 2.4.2.29). Genes: tgt (RSPPHO_00318, H6SN68)
  7-aminomethyl-7-carbaguanine + guanosine(34) in tRNA = 7-aminomethyl-7-carbaguanosine(34) in tRNA + guanine [RHEA:24104]
Member: S-adenosylmethionine:tRNA ribosyltransferase-isomerase (EC 2.4.99.17). Genes: queA (RSPPHO_00762, H6SQS3)
  7-aminomethyl-7-carbaguanosine(34) in tRNA + S-adenosyl-L-methionine = epoxyqueuosine(34) in tRNA + adenine + L-methionine + 2 H(+) [RHEA:32155]
Member: epoxyqueuosine reductase (EC 1.17.99.6). Genes: queG (RSPPHO_00317, H6SN67)
  epoxyqueuosine(34) in tRNA + AH2 = queuosine(34) in tRNA + A + H2O [RHEA:32159]
